PHAs Metabolism in Massilia putida 6NM 7T
Subsystem of EMBL GEMs Massilia putida 6NM 7T, a genome-scale metabolic model of Massilia putida 6NM 7T. It holds 24 reactions and 2 genes.
The model file names no subsystems; reactions are grouped by the subsystem or pathway that their identifiers have in BiGG, VMH, KEGG or MetaCyc, so a group may be only a fragment of its pathway.

reaction | equation | compartment | EC | gene rule | PMID
3 Hydroxyacyl ACPCoA Transacylase | (R)-3-Hydroxydecanoyl-[acyl-carrier protein] + Coenzyme A <=> Acyl carrier protein + (R)-Hydroxydecanoyl-CoA | cytosol | - | - | -
3 Hydroxyacyl ACPCoA Transacylase | (R)-3-Hydroxydodecanoyl-[acyl-carrier protein] + Coenzyme A <=> Acyl carrier protein + (R)-3-Hydroxydodecanoyl-CoA | cytosol | - | - | -
3 Hydroxyacyl ACPCoA Transacylase | (R)-3-Hydroxytetradecanoyl-[acyl-carrier protein] + Coenzyme A <=> Acyl carrier protein + (R)-3-hydroxytetradecanoyl-coa | cytosol | - | - | -
3 Hydroxyacyl ACPCoA Transacylase | (R)-3-Hydroxyhexanoyl-[acyl-carrier protein] + Coenzyme A <=> Acyl carrier protein + (R)-Hydroxyhexanoyl-CoA | cytosol | - | - | -
3 Hydroxyacyl ACPCoA Transacylase | (R)-3-Hydroxyoctanoyl-[acyl-carrier protein] + Coenzyme A <=> Acyl carrier protein + (R)-Hydroxyoctanoyl-CoA | cytosol | - | - | -
PHAPC80 | (R)-Hydroxyoctanoyl-CoA + Medium-chain length Polyhydroxyalkanoate growing. => Coenzyme A + C8:0-Medium-chain length Polyhydroxyalkanoate. | cytosol | - | WP_075796071.1 | -
DPHAPC80 | Coenzyme A + C8:0-Medium-chain length Polyhydroxyalkanoate. => (R)-Hydroxyoctanoyl-CoA + Medium-chain length Polyhydroxyalkanoate growing. | cytosol | - | - | -
3R  3 Hydroxyacyl CoANADP oxidoreductase | 3-Oxooctanoyl-CoA + H+ + Nicotinamide adenine dinucleotide phosphate - reduced <=> Nicotinamide adenine dinucleotide phosphate + (R)-Hydroxyoctanoyl-CoA | cytosol | 1.1.1.36 | WP_075792293.1 | -
PHAPC100 | (R)-Hydroxydecanoyl-CoA + Medium-chain length Polyhydroxyalkanoate growing. => Coenzyme A + C10:0-Medium-chain length Polyhydroxyalkanoate. | cytosol | - | WP_075796071.1 | -
DPHAPC100 | Coenzyme A + C10:0-Medium-chain length Polyhydroxyalkanoate. => (R)-Hydroxydecanoyl-CoA + Medium-chain length Polyhydroxyalkanoate growing. | cytosol | - | - | -
3R  3 Hydroxyacyl CoANADP oxidoreductase | 3-Oxodecanoyl-CoA + H+ + Nicotinamide adenine dinucleotide phosphate - reduced <=> Nicotinamide adenine dinucleotide phosphate + (R)-Hydroxydecanoyl-CoA | cytosol | 1.1.1.36 | WP_075792293.1 | -
PHAPC120 | (R)-3-Hydroxydodecanoyl-CoA + Medium-chain length Polyhydroxyalkanoate growing. => Coenzyme A + C12:0-Medium-chain length Polyhydroxyalkanoate. | cytosol | - | WP_075796071.1 | -
DPHAPC120 | Coenzyme A + C12:0-Medium-chain length Polyhydroxyalkanoate. => (R)-3-Hydroxydodecanoyl-CoA + Medium-chain length Polyhydroxyalkanoate growing. | cytosol | - | - | -
R  Hydroxyacyl CoANADP oxidoreductase | 3-Oxododecanoyl-CoA + H+ + Nicotinamide adenine dinucleotide phosphate - reduced <=> Nicotinamide adenine dinucleotide phosphate + (R)-3-Hydroxydodecanoyl-CoA | cytosol | - | WP_075792293.1 | -
PHAPC121 | (R)-Hydroxydodecanoyl-5-en-CoA + Medium-chain length Polyhydroxyalkanoate growing. => Coenzyme A + C12:1-Medium-chain length Polyhydroxyalkanoate. | cytosol | - | WP_075796071.1 | -
DPHAPC121 | Coenzyme A + C12:1-Medium-chain length Polyhydroxyalkanoate. => (R)-Hydroxydodecanoyl-5-en-CoA + Medium-chain length Polyhydroxyalkanoate growing. | cytosol | - | - | -
PHAPC140 | (R)-3-hydroxytetradecanoyl-coa + Medium-chain length Polyhydroxyalkanoate growing. => Coenzyme A + C14:0-Medium-chain length Polyhydroxyalkanoate. | cytosol | - | WP_075796071.1 | -
DPHAPC140 | Coenzyme A + C14:0-Medium-chain length Polyhydroxyalkanoate. => (R)-3-hydroxytetradecanoyl-coa + Medium-chain length Polyhydroxyalkanoate growing. | cytosol | - | - | -
3R  3 Hydroxyacyl CoANADP oxidoreductase | 3-Oxotetradecanoyl-CoA + H+ + Nicotinamide adenine dinucleotide phosphate - reduced <=> Nicotinamide adenine dinucleotide phosphate + (R)-3-hydroxytetradecanoyl-coa | cytosol | 1.1.1.36 | WP_075792293.1 | -
PHAPC141 | (R)-3-hydroxy-cis-myristol-7-eoyl-CoA + Medium-chain length Polyhydroxyalkanoate growing. => Coenzyme A + C14:1-Medium-chain length Polyhydroxyalkanoate. | cytosol | - | WP_075796071.1 | -
DPHAPC141 | Coenzyme A + C14:1-Medium-chain length Polyhydroxyalkanoate. => (R)-3-hydroxy-cis-myristol-7-eoyl-CoA + Medium-chain length Polyhydroxyalkanoate growing. | cytosol | - | - | -
PHAPC60 | (R)-Hydroxyhexanoyl-CoA + Medium-chain length Polyhydroxyalkanoate growing. => Coenzyme A + C6:0-Medium-chain length Polyhydroxyalkanoate | cytosol | - | WP_075796071.1 | -
DPHAPC60 | Coenzyme A + C6:0-Medium-chain length Polyhydroxyalkanoate => (R)-Hydroxyhexanoyl-CoA + Medium-chain length Polyhydroxyalkanoate growing. | cytosol | - | - | -
3R  3 Hydroxyacyl CoANADP oxidoreductase | 3-Oxohexanoyl-CoA + H+ + Nicotinamide adenine dinucleotide phosphate - reduced <=> Nicotinamide adenine dinucleotide phosphate + (R)-Hydroxyhexanoyl-CoA | cytosol | 1.1.1.36 | WP_075792293.1 | -